L-homocysteine biosynthesis in Anabaenopsis circularis NIES-21

Class: Amino-acid biosynthesis. Proteins placed by automatic annotation (unreviewed entries).

Sub-pathway: L-homocysteine from S-adenosyl-L-homocysteine
Step 1 of 1: adenosylhomocysteinase (EC 3.13.2.1). Genes: ahcY (NIES21_20680, A0A1Z4GFF9)
  S-adenosyl-L-homocysteine + H2O = L-homocysteine + adenosine [RHEA:21708]
